# Fatty acid biosynthesis - Methanimicrococcus stummii
KEGG pathway mees00061
Organism: Methanimicrococcus stummii (Prokaryotes > Archaea > Methanobacteriota > Methanimicrococcus)
The steps and any description are KEGG's general ones. This genome's genes are matched to them by orthology.
Class: Metabolism > Lipid metabolism

Reactions:
* Hexadecanoic acid => Palmitoyl-CoA. ATP + Hexadecanoic acid + CoA <=> AMP + Palmitoyl-CoA + Diphosphate (R01280, EC 6.2.1.3). Catalysed by long-chain-fatty-acid---CoA ligase: lcfB (MmiEs2_12200).
* Long-chain fatty acid => Long-chain acyl-CoA. ATP + Long-chain fatty acid + CoA <=> AMP + Diphosphate + Long-chain acyl-CoA (R00390, EC 6.2.1.3). Catalysed by long-chain-fatty-acid---CoA ligase: lcfB.

Modules complete in this genome:
* beta-Oxidation, acyl-CoA synthesis (M00086)
